Organism: Mucilaginibacter gossypiicola. Proteins placed by automatic annotation (unreviewed entries).

Sub-pathway: N-formimidoyl-L-glutamate from L-histidine
Step 1 of 3: histidine ammonia-lyase (EC 4.3.1.3). Genes: SAMN05192574_106161 (A0A1H8MZ67)
  L-histidine = trans-urocanate + NH4(+) [RHEA:21232]
Step 2 of 3: urocanate hydratase (EC 4.2.1.49). Genes: hutU (SAMN05192574_106162, A0A1H8MZ35)
  4-imidazolone-5-propanoate = trans-urocanate + H2O [RHEA:13101]

Not placed at a step:
Other members. Genes: SAMN05192574_106164 (A0A1H8MZ80)

Pathway: L-histidine degradation into L-glutamate (amino-acid degradation) in Mucilaginibacter gossypiicola.
